MapMan bin: RNA processing > pre-mRNA splicing > U1/U2/U4/U5-associated Sm accessory ribonucleoprotein complex > component Sm-D1
Species: Oropetium thomaeum
Database: MapMan bin assignment (PLAZA 5.0)
Identifier: 16.2.2.2
Parent bin: RNA processing > pre-mRNA splicing > U1/U2/U4/U5-associated Sm accessory ribonucleoprotein complex

Genes assigned to this bin (2):
- Ot_Chr1_gn31651
- Ot_Chr6_g22747
